A KEGG organism pathway
Organism: Durio zibethinus (durian) (Eukaryotes > Plants > Eudicots > Mallow family)
Derived from the reference map by orthology, which does not show that the pathway is active here.

[Genes]
* 111281851: shaggy-related protein kinase kappa isoform X1 [K03083; EC 2.7.11.26]
* SK41 (111308582): shaggy-related protein kinase kappa-like isoform X1 [K03083; EC 2.7.11.26]
* 111300352: mitogen-activated protein kinase kinase 6 [K04368; EC 2.7.12.2]
* 111303155: mitogen-activated protein kinase kinase 6-like isoform X1 [K04368; EC 2.7.12.2]
* 111285195: mitogen-activated protein kinase homolog NTF6-like [K04371; EC 2.7.11.24]
* 111301438: mitogen-activated protein kinase homolog NTF6 [K04371; EC 2.7.11.24]
* 111303580: mitogen-activated protein kinase homolog NTF6-like [K04371; EC 2.7.11.24]
* 111278631: rac-like GTP-binding protein RAC13 [K04392]
* 111280724: rac-like GTP-binding protein RAC13 [K04392]
* 111281855: rac-like GTP-binding protein 5 [K04392]
* ROP9 (111286447): rac-like GTP-binding protein ARAC7 isoform X1 [K04392]
* 111289134: rac-like GTP-binding protein 3 isoform X1 [K04392]
* 111289737: rac-like GTP-binding protein 3 [K04392]
* 111297918: rac-like GTP-binding protein 5 [K04392]
* 111300116: rac-like GTP-binding protein ARAC11 [K04392]
* 111303199: rac-like GTP-binding protein ARAC7 [K04392]
* 111303226: rac-like GTP-binding protein 5 [K04392]
* 111305874: rac-like GTP-binding protein 5 [K04392]
* 111308746: rac-like GTP-binding protein 5 [K04392]
* 111313252: rac-like GTP-binding protein 5 [K04392]
* 111315292: rac-like GTP-binding protein 5 [K04392]
* 111317258: rac-like GTP-binding protein RHO1 isoform X1 [K04392]
* 111318719: rac-like GTP-binding protein RAC13 [K04392]
* 111304561: actin-related protein 2/3 complex subunit 5A [K05754]
* 111280071: actin-related protein 2/3 complex subunit 4 isoform X1 [K05755]
* 111287465: actin-related protein 2/3 complex subunit 4 [K05755]
* 111299022: actin-related protein 2/3 complex subunit 3-like isoform X1 [K05756]
* 111303307: actin-related protein 2/3 complex subunit 3 [K05756]
* 111299688: actin-related protein 2/3 complex subunit 1A-like isoform X1 [K05757]
* DIS2 (111282056): actin-related protein 2/3 complex subunit 2A isoform X1 [K05758]
* ARPC2B (111306745): actin-related protein 2/3 complex subunit 2B isoform X1 [K05758]
* 111295710: 3-phosphoinositide-dependent protein kinase 2 isoform X1 [K06276; EC 2.7.11.1]
* 111310376: 3-phosphoinositide-dependent protein kinase 2-like [K06276; EC 2.7.11.1]
* 111274311: tubulin alpha-4 chain-like [K07374]
* 111277035: tubulin alpha-3 chain-like [K07374]
* 111281785: tubulin alpha-2 chain [K07374]
* 111282070: tubulin alpha-4 chain [K07374]
* 111285012: tubulin alpha-3 chain [K07374]
* 111289209: LOW QUALITY PROTEIN: tubulin alpha-2 chain-like [K07374]
* 111292027: tubulin alpha chain [K07374]
* 111292422: tubulin alpha chain-like [K07374]
* 111293991: tubulin alpha chain-like [K07374]
* 111295332: tubulin alpha-3 chain-like [K07374]
* TUA2 (111295671): tubulin alpha-2 chain [K07374]
* 111297482: tubulin alpha-3 chain-like [K07374]
* 111297483: tubulin alpha-3 chain-like [K07374]
* 111309032: tubulin alpha-2 chain-like [K07374]
* 111310495: tubulin alpha chain-like [K07374]
* 111312504: tubulin alpha-4 chain-like [K07374]
* 111275380: tubulin beta chain-like [K07375]
* 111277975: tubulin beta-9 chain [K07375]
* 111278860: tubulin beta chain [K07375]
* 111284854: tubulin beta-5 chain [K07375]
* 111286509: tubulin beta-8 chain-like [K07375]
* 111290536: tubulin beta-9 chain-like [K07375]
* 111291430: LOW QUALITY PROTEIN: tubulin beta-7 chain-like [K07375]
* 111291457: tubulin beta-8 chain [K07375]
* 111293595: tubulin beta-5 chain-like [K07375]
* 111293927: tubulin beta-1 chain-like isoform X1 [K07375]
* 111298245: LOW QUALITY PROTEIN: probable tubulin beta chain CG32396 [K07375]
* 111301344: tubulin beta-8 chain-like [K07375]
* 111303709: tubulin beta-8 chain-like [K07375]
* 111303808: tubulin beta chain-like [K07375]
* 111303893: tubulin beta-2 chain-like [K07375]
* 111306364: tubulin beta-9 chain-like [K07375]
* 111306548: LOW QUALITY PROTEIN: tubulin beta-7 chain-like [K07375]
* 111307922: tubulin beta-3 chain-like [K07375]
* 111309976: tubulin beta-1 chain [K07375]
* 111311248: tubulin beta chain-like [K07375]
* 111312807: tubulin beta-6 chain-like [K07375]
* 111315295: tubulin beta-6 chain [K07375]
* 111274536: dynein light chain LC6, flagellar outer arm-like [K10418]
* 111275110: dynein light chain 1, cytoplasmic-like [K10418]
* 111276491: LOW QUALITY PROTEIN: dynein light chain 1, cytoplasmic [K10418]
* 111280128: dynein light chain 1, cytoplasmic-like [K10418]
* 111280824: dynein light chain LC6, flagellar outer arm-like [K10418]
* 111284591: dynein light chain 1, cytoplasmic-like isoform X1 [K10418]
* 111286568: uncharacterized protein LOC111286568 [K10418]
* 111288003: dynein light chain 1, cytoplasmic-like [K10418]
* 111288500: dynein light chain 2, cytoplasmic-like [K10418]
* 111292952: dynein light chain 1, cytoplasmic-like isoform X1 [K10418]
* 111300337: dynein light chain 1, cytoplasmic-like [K10418]
* 111302301: dynein light chain LC6, flagellar outer arm-like [K10418]
* 111304218: uncharacterized protein LOC111304218 [K10418]
* 111307473: dynein light chain 1, cytoplasmic-like [K10418]
* 111311103: dynein light chain 1, cytoplasmic-like [K10418]
* 111318080: dynein light chain LC6, flagellar outer arm-like [K10418]
* 111291986: actin-related protein 2 isoform X1 [K17260]
* 111316532: actin-related protein 2-like [K17260]
* 111282565: actin-related protein 3-like [K18584]
* 111287088: actin-related protein 3-like [K18584]
* 111317939: actin-related protein 3 [K18584]

The pathway described above: IgSF CAM signaling - Durio zibethinus (durian)
KEGG pathway dzi04517
